A KEGG organism pathway
Organism: Zhouia spongiae (Prokaryotes > Bacteria > Bacteroidota > Zhouia)
Projected from a reference pathway through KEGG orthologs, so not all of it need apply to this organism.

Genes
eno (MQE36_08855): phosphopyruvate hydratase [K01689; EC 4.2.1.11]
MQE36_09425: polyribonucleotide nucleotidyltransferase [K00962; EC 2.7.7.8]
MQE36_05155: RNB domain-containing ribonuclease [K12573; EC 3.1.13.1]
MQE36_11430: DEAD/DEAH box helicase [K05592; EC 5.6.2.7]
recQ (MQE36_10985): DNA helicase RecQ [K03654; EC 5.6.2.4]
MQE36_11880: RecQ family ATP-dependent DNA helicase [K03654; EC 5.6.2.4]
recQ (MQE36_13270): DNA helicase RecQ [K03654; EC 5.6.2.4]
rho (MQE36_01570): transcription termination factor Rho [K03628]
rny (MQE36_10570): ribonuclease Y [K18682; EC 3.1.-.-]
pfkA (MQE36_15190): 6-phosphofructokinase [K00850; EC 2.7.1.11]
dnaK (MQE36_12715): molecular chaperone DnaK [K04043]
groL (MQE36_07510): chaperonin GroEL [K04077; EC 5.6.1.7]
ppk1 (MQE36_12370): polyphosphate kinase 1 [K00937; EC 2.7.4.1]

This pathway is RNA degradation - Zhouia spongiae.
KEGG pathway zsp03018
Class: Genetic Information Processing > Folding, sorting and degradation

The correct processing, quality control and turnover of cellular RNA molecules are critical to many aspects in the expression of genetic information. In eukaryotes, two major pathways of mRNA decay exist and both pathways are initiated by poly(A) shortening of the mRNA. In the 5' to 3' pathway, this is followed by decapping which then permits the 5' to 3' exonucleolytic degradation of transcripts. In the 3' to 5' pathway, the exosome, a large multisubunit complex, plays a key role. The exosome exists in archaeal cells, too. In bacteria, endoribonuclease E, a key enzyme involved in RNA decay and processing, organizes a protein complex called degradosome. RNase E or R interacts with the phosphate-dependent exoribonuclease polynucleotide phosphorylase, DEAD-box helicases, and additional factors in the RNA-degrading complex.
